One subsystem of EMBL GEMs Vibrio scophthalmi VS 12, a genome-scale metabolic model of Vibrio scophthalmi VS 12: 12 reactions and 18 genes.
The model file names no subsystems; reactions are grouped by the subsystem or pathway that their identifiers have in BiGG, VMH, KEGG or MetaCyc, so a group may be only a fragment of its pathway.

1. Fumarate reductase
   Fumarate + Menaquinol 8 => Menaquinone 8 + Succinate  (cytosol)
   Genes: WP_005593654.1 and frdC [WP_005593655_1] and RJD38_RS07615 [WP_005593656_1] and frdA [WP_005593657_1]

2. Succinyl-CoA synthetase (ADP-forming), EC 6.2.1.5
   ATP + CoA + Succinate <=> ADP + Phosphate + Succinyl-CoA  (cytosol)
   Genes: sucD [WP_005599004_1] and sucC [WP_005599007_1]

3. Fumarate reductase, EC 1.3.99.1
   2-Demethylmenaquinol 8 + Fumarate => 2-Demethylmenaquinone 8 + Succinate  (cytosol)
   Genes: WP_005593654.1 and frdC [WP_005593655_1] and RJD38_RS07615 [WP_005593656_1] and frdA [WP_005593657_1]

4. Fumarase, EC 4.2.1.2
   Fumarate + H2O <=> L-Malate  (cytosol)
   Genes: WP_065430491.1

5. Malate dehydrogenase, EC 1.1.1.37
   L-Malate + NAD+ <=> H+ + NADH + Oxaloacetate  (cytosol)
   Genes: WP_005593143.1

6. Citrate synthase, EC 2.3.3.3
   Acetyl-CoA + H2O + Oxaloacetate => Citrate + CoA + H+  (cytosol)
   Genes: RJD38_RS02555 [WP_005599020_1]

7. Aconitase, EC 4.2.1.3
   Citrate <=> Isocitrate  (cytosol)
   Genes: WP_065429822.1

8. Aconitase (half-reaction B, Isocitrate hydro-lyase), EC 4.2.1.3
   Cis-Aconitate + H2O <=> Isocitrate  (cytosol)
   Genes: WP_065429822.1

9. Isocitrate dehydrogenase (NADP), EC 1.1.1.42
   Isocitrate + NADP+ <=> 2-Oxoglutarate + CO2 + NADPH  (cytosol)
   Genes: WP_065430654.1

10. 2-Oxogluterate dehydrogenase, EC 2.3.1.61
   2-Oxoglutarate + CoA + NAD+ => CO2 + NADH + Succinyl-CoA  (cytosol)
   Genes: lpdA [WP_005593190_1] and odhB [WP_005599009_1] and sucA [WP_005599010_1]

11. Aconitase (half-reaction A, Citrate hydro-lyase), EC 4.2.1.3
   Citrate <=> Cis-Aconitate + H2O  (cytosol)
   Genes: WP_065429822.1

12. Succinate dehydrogenase, EC 1.3.5.1
   FADH2 + Fumarate => FAD + Succinate  (cytosol)
   Genes: RJD38_RS02535 [WP_005599012_1] and sdhA [WP_005599014_1] and sdhC [WP_005599018_1] and sdhD [WP_009384561_1]

Subsystem: Citric Acid Cycle